A KEGG organism pathway
Organism: Helicoverpa zea (corn earworm) (Eukaryotes > Animals > Insects > Lepidoptera)
Derived from the reference map by orthology, which does not show that the pathway is active here.

Reaction sequence 1
1. L-Ornithine <=> L-Glutamate 5-semialdehyde. L-Ornithine + 2-Oxoglutarate <=> L-Glutamate 5-semialdehyde + L-Glutamate (R00667, EC 2.6.1.13). Catalysed by ornithine--oxo-acid transaminase: Oat (124635314).
2. L-Glutamate 5-semialdehyde <=> (S)-1-Pyrroline-5-carboxylate. L-Glutamate 5-semialdehyde <=> (S)-1-Pyrroline-5-carboxylate + H2O (R03314). Non-enzymatic.
3. (S)-1-Pyrroline-5-carboxylate <=> L-Proline. L-Proline + NAD+ <=> (S)-1-Pyrroline-5-carboxylate + NADH + H+ (R01248, EC 1.5.1.2). Catalysed by pyrroline-5-carboxylate reductase: P5cr (124634617), 124642642. Alternatively: L-Proline + NADP+ <=> (S)-1-Pyrroline-5-carboxylate + NADPH + H+ (R01251, EC 1.5.1.2). Catalysed by pyrroline-5-carboxylate reductase: P5cr, 124642642.
4. L-Proline => (S)-1-Pyrroline-5-carboxylate. L-Proline + Quinone <=> (S)-1-Pyrroline-5-carboxylate + Hydroquinone (R01253, EC 1.5.5.2). Catalysed by proline dehydrogenase: slgA (124639457).

Reaction sequence 2
1. L-Glutamate => L-Glutamyl 5-phosphate. ATP + L-Glutamate <=> ADP + L-Glutamyl 5-phosphate (R00239, EC 2.7.2.11). Catalysed by delta-1-pyrroline-5-carboxylate synthetase: P5CS (124633715).
2. L-Glutamyl 5-phosphate => L-Glutamate 5-semialdehyde. L-Glutamate 5-semialdehyde + Orthophosphate + NADP+ <=> L-Glutamyl 5-phosphate + NADPH + H+ (R03313, EC 1.2.1.41). Catalysed by delta-1-pyrroline-5-carboxylate synthetase: P5CS.
3. L-Glutamate 5-semialdehyde <=> (S)-1-Pyrroline-5-carboxylate. L-Glutamate 5-semialdehyde <=> (S)-1-Pyrroline-5-carboxylate + H2O (R03314). Non-enzymatic.
4. (S)-1-Pyrroline-5-carboxylate <=> L-Proline. Reaction R01251 (P5cr, 124642642), as in step 3 of reaction sequence 1.

Reaction sequence 3
1. L-Arginine => L-Ornithine. L-Arginine + H2O <=> L-Ornithine + Urea (R00551, EC 3.5.3.1). Catalysed by arginase: arg (124638245).
2. L-Ornithine => Putrescine. L-Ornithine <=> Putrescine + CO2 (R00670, EC 4.1.1.17). Catalysed by ornithine decarboxylase: 124641513.

Reaction sequence 4 (genes listed for only part of it)
1. L-Arginine => Agmatine. Reaction R00566. No gene is listed for this step.
2. Agmatine => Putrescine. Reaction R01157. No gene is listed for this step.
3. New starting compound: S-Adenosyl-L-methionine => S-Adenosylmethioninamine. S-Adenosyl-L-methionine + H+ <=> S-Adenosylmethioninamine + CO2 (R00178, EC 4.1.1.50). Catalysed by S-adenosylmethionine decarboxylase: SamDC (124638646).
4. S-Adenosylmethioninamine + Putrescine => Spermidine. S-Adenosylmethioninamine + Putrescine <=> 5'-Methylthioadenosine + Spermidine (R01920, EC 2.5.1.16). Catalysed by spermidine synthase: SpdS (124629996).

Further reactions
- N4-Acetylaminobutanal => 4-Acetamidobutanoate. N4-Acetylaminobutanal + NAD+ + H2O <=> 4-Acetamidobutanoate + NADH + H+ (R05050, EC 1.2.1.3). Catalysed by aldehyde dehydrogenase (NAD+): 124629636, 124629924, Aldh (124636788); aldehyde dehydrogenase family 7 member A1: Aldh7A1 (124631079).
- L-Glutamate 5-semialdehyde => L-Glutamate. L-Glutamate 5-semialdehyde + NADP+ + H2O <=> L-Glutamate + NADPH + H+ (R13148, EC 1.2.1.88). Catalysed by 1-pyrroline-5-carboxylate dehydrogenase: P5CDh1 (124637885), 124637900.
- L-Arginine => L-Arginine phosphate. ATP + L-Arginine <=> ADP + L-Arginine phosphate (R00554, EC 2.7.3.3). Catalysed by arginine kinase: AK (124634893).
- L-Arginine => N(omega)-Hydroxyarginine. L-Arginine + Oxygen + NADPH + H+ <=> N(omega)-Hydroxyarginine + NADP+ + H2O (R00558, EC 1.14.13.39). Catalysed by nitric-oxide synthase, brain: NOS1 (124631003), Nos (124631184).
- N(omega)-Hydroxyarginine => Nitric oxide. NADPH + 2 N(omega)-Hydroxyarginine + 2 Oxygen + H+ <=> NADP+ + 2 Nitric oxide + 2 L-Citrulline + 2 H2O (R00111, EC 1.14.13.39). Catalysed by nitric-oxide synthase, brain: NOS1, Nos.
- 4-Aminobutanoate => Homocarnosine. Homocarnosine + H2O <=> 4-Aminobutanoate + L-Histidine (R01992, EC 3.4.13.18). Catalysed by cytosolic nonspecific dipeptidase: Cndp2 (124637477).
- 4-Aminobutyraldehyde => 4-Aminobutanoate. 4-Aminobutyraldehyde + NADP+ + H2O <=> 4-Aminobutanoate + NADPH + H+ (R01986, EC 1.2.1.3). Catalysed by aldehyde dehydrogenase (NAD+): 124629636, 124629924, Aldh; aldehyde dehydrogenase family 7 member A1: Aldh7A1.
- 4-Aminobutyraldehyde => 4-Aminobutanoate. 4-Aminobutyraldehyde + NAD+ + H2O <=> 4-Aminobutanoate + NADH + H+ (R02549, EC 1.2.1.3). Catalysed by aldehyde dehydrogenase (NAD+): 124629636, 124629924, Aldh; aldehyde dehydrogenase family 7 member A1: Aldh7A1.
- S-Adenosylmethioninamine + Spermidine => Spermine. S-Adenosylmethioninamine + Spermidine <=> 5'-Methylthioadenosine + Spermine (R02869, EC 2.5.1.22). Catalysed by spermine synthase: Sms (124630253).
- Spermine => Spermidine. Spermine + Oxygen + H2O <=> Spermidine + 3-Aminopropanal + Hydrogen peroxide (R09076, EC 1.5.3.16). Catalysed by spermine oxidase: 124634001.
- L-Glutamate 5-semialdehyde => L-Glutamate. L-Glutamate 5-semialdehyde + NAD+ + H2O <=> L-Glutamate + NADH + H+ (R00245, EC 1.2.1.88). Catalysed by 1-pyrroline-5-carboxylate dehydrogenase: P5CDh1, 124637900.
- (S)-1-Pyrroline-5-carboxylate => L-Glutamate. (S)-1-Pyrroline-5-carboxylate + NAD+ + 2 H2O <=> L-Glutamate + NADH + H+ (R00707, EC 1.2.1.88). Catalysed by 1-pyrroline-5-carboxylate dehydrogenase: P5CDh1, 124637900.
- L-Proline => Hydroxyproline. L-Proline + 2-Oxoglutarate + Oxygen <=> Hydroxyproline + Succinate + CO2 (R01252, EC 1.14.11.2). Catalysed by prolyl 4-hydroxylase: PH4alphaEFB (124629917).
- L-1-Pyrroline-3-hydroxy-5-carboxylate => Hydroxyproline. Hydroxyproline + NAD+ <=> L-1-Pyrroline-3-hydroxy-5-carboxylate + NADH + H+ (R03291, EC 1.5.1.2). Catalysed by pyrroline-5-carboxylate reductase: P5cr, 124642642.
- L-1-Pyrroline-3-hydroxy-5-carboxylate => Hydroxyproline. Hydroxyproline + NADP+ <=> L-1-Pyrroline-3-hydroxy-5-carboxylate + NADPH + H+ (R03293, EC 1.5.1.2). Catalysed by pyrroline-5-carboxylate reductase: P5cr, 124642642.
- L-4-Hydroxyglutamate semialdehyde => L-erythro-4-Hydroxyglutamate. L-erythro-4-Hydroxyglutamate + NADH + H+ <=> L-4-Hydroxyglutamate semialdehyde + NAD+ + H2O (R05051, EC 1.2.1.88). Catalysed by 1-pyrroline-5-carboxylate dehydrogenase: P5CDh1, 124637900.
- L-erythro-4-Hydroxyglutamate => (4R)-4-Hydroxy-2-oxoglutarate. L-erythro-4-Hydroxyglutamate + 2-Oxoglutarate <=> (4R)-4-Hydroxy-2-oxoglutarate + L-Glutamate (R05052, EC 2.6.1.1). Catalysed by aspartate aminotransferase, cytoplasmic: Got1 (124636915); aspartate aminotransferase, mitochondrial: Got2 (124645442).
- L-1-Pyrroline-3-hydroxy-5-carboxylate => L-erythro-4-Hydroxyglutamate. L-1-Pyrroline-3-hydroxy-5-carboxylate + NAD+ + 2 H2O <=> L-erythro-4-Hydroxyglutamate + NADH + H+ (R04444, EC 1.2.1.88). Catalysed by 1-pyrroline-5-carboxylate dehydrogenase: P5CDh1, 124637900.
- L-1-Pyrroline-3-hydroxy-5-carboxylate => L-erythro-4-Hydroxyglutamate. L-1-Pyrroline-3-hydroxy-5-carboxylate + NADP+ + 2 H2O <=> L-erythro-4-Hydroxyglutamate + NADPH + H+ (R04445, EC 1.2.1.88). Catalysed by 1-pyrroline-5-carboxylate dehydrogenase: P5CDh1, 124637900.
- D-Proline => 1-Pyrroline-2-carboxylate. D-Proline + Oxygen <=> 1-Pyrroline-2-carboxylate + Hydrogen peroxide (R02894, EC 1.4.3.3). Catalysed by D-amino-acid oxidase: Daao2 (124636918).
- Peptide => L-Proline. Peptide + H2O <=> L-Proline + Peptide (R00135, EC 3.4.11.5). Catalysed by cytosol aminopeptidase: S-Lap (124644794).

The pathway described above: Arginine and proline metabolism - Helicoverpa zea (corn earworm)
KEGG pathway hze00330
Class: Metabolism > Amino acid metabolism

Modules complete in this genome
- Polyamine biosynthesis, arginine => ornithine => putrescine (M00134)
- Proline biosynthesis, glutamate => proline (M00015)
- Proline degradation, proline => glutamate (M00970)
- Proline metabolism (M00972)
